Acetyl-CoA biosynthesis in Paenibacillus curdlanolyticus YK9

Class: Metabolic intermediate biosynthesis. Proteins placed by automatic annotation (unreviewed entries).

Sub-pathway: acetyl-CoA from acetate
Step 1 of 2: acetate kinase (EC 2.7.2.1). Genes: ackA (PaecuDRAFT_3226, E0IC37)
  acetate + ATP = acetyl phosphate + ADP [RHEA:11352]
